Organism: Rheinheimera lutimaris. Proteins placed by automatic annotation (unreviewed entries).

Other members. Genes: lspA (HRH59_01460, A0A7Y5AMR1)

Pathway: lipoprotein biosynthesis (signal peptide cleavage) (protein modification) in Rheinheimera lutimaris.
